# Protein modification > phosphorylation > CMGC protein kinase superfamily > CDK protein kinase families

Organism: Brassica oleracea
Source: MapMan bin assignment (PLAZA 5.0)

Protein modification > phosphorylation > CMGC protein kinase superfamily > CDK protein kinase families > protein kinase (CDKA) (3):
BolC3t18872H, BolC8t50004H, BolC1t03084H

Protein modification > phosphorylation > CMGC protein kinase superfamily > CDK protein kinase families > protein kinase (CDKB) (4):
BolC7t42801H, BolC3t14931H, BolC6t40102H, BolC4t25408H

Protein modification > phosphorylation > CMGC protein kinase superfamily > CDK protein kinase families > protein kinase (CDKC) (3):
BolC3t18382H BolC2t12439H BolC1t03952H

Protein modification > phosphorylation > CMGC protein kinase superfamily > CDK protein kinase families > protein kinase (CDKD/CDK7) (4):
BolC6t39093H, BolC6t39818H, BolC8t49466H, BolC8t51902H

Protein modification > phosphorylation > CMGC protein kinase superfamily > CDK protein kinase families > protein kinase (CDKE/CDK8) (1):
BolC9t53857H

Protein modification > phosphorylation > CMGC protein kinase superfamily > CDK protein kinase families > protein kinase (CDKF/CDK20) (1):
- BolC1t01016H

Protein modification > phosphorylation > CMGC protein kinase superfamily > CDK protein kinase families > protein kinase (CDKG) (3):
- BolC2t12318H
- BolC3t18897H
- BolC6t39172H

Protein modification > phosphorylation > CMGC protein kinase superfamily > CDK protein kinase families > protein kinase (CDK9) (31):
- BolC1t01685H
- BolC1t03523H
- BolC1t05714H
- BolC1t05925H
- BolC2t08942H
- BolC2t10296H
- BolC2t10524H
- BolC3t14328H
- BolC3t16245H
- BolC3t21428H
- BolC5t28986H
- BolC5t29517H
- BolC5t32524H
- BolC5t34875H
- BolC6t36368H
- BolC6t36624H
- BolC6t37067H
- BolC6t38673H
- BolC6t39617H
- BolC6t39878H
- BolC7t44587H
- BolC8t48934H
- BolC8t49509H
- BolC8t51873H
- BolC8t52474H
- BolC8t52793H
- BolC9t55254H
- BolC9t55368H
- BolC9t55565H
- BolC9t56502H
- BolC9t56798H

Identifier: 18.4.3.1
Parent bin: Protein modification > phosphorylation > CMGC protein kinase superfamily
Child terms with annotated genes: Protein modification > phosphorylation > CMGC protein kinase superfamily > CDK protein kinase families > protein kinase (CDKA) (3); Protein modification > phosphorylation > CMGC protein kinase superfamily > CDK protein kinase families > protein kinase (CDKB) (4); Protein modification > phosphorylation > CMGC protein kinase superfamily > CDK protein kinase families > protein kinase (CDKC) (3); Protein modification > phosphorylation > CMGC protein kinase superfamily > CDK protein kinase families > protein kinase (CDKD/CDK7) (4); Protein modification > phosphorylation > CMGC protein kinase superfamily > CDK protein kinase families > protein kinase (CDKE/CDK8) (1); Protein modification > phosphorylation > CMGC protein kinase superfamily > CDK protein kinase families > protein kinase (CDKF/CDK20) (1); Protein modification > phosphorylation > CMGC protein kinase superfamily > CDK protein kinase families > protein kinase (CDKG) (3); Protein modification > phosphorylation > CMGC protein kinase superfamily > CDK protein kinase families > protein kinase (CDK9) (31)
